Organism: Lotus japonicus
Source: MapMan bin assignment (MapMan store resource 543)

Genes assigned to this bin (2):
- lotjagi1g1v0210600
- lotjagi5g1v0190800

MapMan bin: RNA processing > pre-RNA splicing > spliceosome-associated non-snRNP factor activities > splicing factor (SLU7)
Identifier: 16.1.4.10
Parent bin: RNA processing > pre-RNA splicing > spliceosome-associated non-snRNP factor activities
